Organism: Fragaria vesca
Source: MapMan bin assignment (PLAZA 5.0)

Genes assigned to this bin (2):
- FvH4_2g15830
- FvH4_1g22971

MapMan bin: RNA processing > RNA modification > histidine-tRNA maturation > histidine-tRNA guanylyltransferase (ICA)
Identifier: 16.5.10.1
Parent bin: RNA processing > RNA modification > histidine-tRNA maturation
